# Amino acid metabolism > biosynthesis > shikimate family > tryptophan > anthranilate synthase heterodimer > subunit alpha

Organism: Fragaria vesca
Source: MapMan bin assignment (PLAZA 5.0)

Genes assigned to this bin (2):
- FvH4_3g38350
- FvH4_7g24230

Identifier: 4.1.5.3.1.1
Parent bin: Amino acid metabolism > biosynthesis > shikimate family > tryptophan > anthranilate synthase heterodimer
